XCL2: predicted functional interactions
Reactome functional interaction network. Organism: Homo sapiens.

- XCL2 has a predicted functional interaction (classifier score) with CCL20 (0.92), CCL21 (0.92), CCL26 (0.94), CCL28 (0.94), CCL5 (0.93), CXCL2 (0.92), CXCL3 (0.92), CXCL5 (0.92), PF4V1 (0.91).